Biosynthesis of various plant secondary metabolites - Macrococcus brunensis
KEGG pathway mbru00999
Organism: Macrococcus brunensis (Prokaryotes > Bacteria > Bacilli > Macrococcus)
Genes are placed on KEGG's reference pathway by orthology. The organism may not use every step.
Class: Metabolism > Biosynthesis of other secondary metabolites

Reactions:
  L-Methionine => S-Adenosyl-L-methionine. Orthophosphate + Diphosphate + S-Adenosyl-L-methionine <=> ATP + L-Methionine + H2O (R00177, EC 2.5.1.6). Catalysed by S-adenosylmethionine synthetase: metK (MGG13_08410).
  3-Dehydroshikimate => 3,5-Dehydroshikimate. 3-Dehydroshikimate + NADP+ <=> 3,5-Dehydroshikimate + NADPH + H+ (R12885, EC 1.1.1.25). Catalysed by shikimate dehydrogenase: aroE (MGG13_07155).
